Carbohydrate-active enzymes of one genome, by CAZy family (locus or protein name [GenBank protein]).
Glycoside Hydrolases (GH) in 29 proteins; GlycosylTransferases (GT) in 15 proteins; Polysaccharide Lyases (PL) in 2 proteins; Carbohydrate Esterases (CE) in 2 proteins; Carbohydrate-Binding Modules (CBM) in 5 proteins

GH1
  HKU488_00398 (BglH) [AKP81333.1]
  HKU488_00176 (LacG) [AKP81117.1]
  HKU488_00977 (Gmud_1) [AKP81907.1]
  HKU488_01251 (Gmud_2) [AKP82180.1]
GH2
  HKU488_01243 (LacZ) [AKP82172.1]
GH13
  HKU488_01762 (TreA) [AKP82671.1]
  HKU488_00135 (DexB) [AKP81076.1]
GH13+CBM20
  HKU488_00958 (AmyA) [AKP81888.1]
GH18
  HKU488_01484 (Endof2) [AKP82401.1]
GH23
  HKU488_01004 (IaP) [AKP81934.1]
  HKU488_00766 [AKP81697.1]
GH25
  HKU488_00417 [AKP81352.1]
GH32
  HKU488_01486 (ScrB) [AKP82403.1]
GH38
  HKU488_01255 (MngB) [AKP82184.1]
GH73
  HKU488_01501 (Lytg_4) [AKP82418.1]
  HKU488_00899 [AKP81829.1]
  HKU488_01363 (Lytg_2) [AKP82281.1]
  HKU488_01450 (Lytg_3) [AKP82367.1]
  HKU488_01110 (Lytg_1) [AKP82040.1]
  HKU488_00577 [AKP81511.1]
  HKU488_00576 [AKP81510.1]
GH77
  HKU488_00949 (MalQ) [AKP81879.1]
GH84
  HKU488_01252 [AKP82181.1]
GH88
  HKU488_00437 (UgL) [AKP81372.1]
GH125
  HKU488_01254 [AKP82183.1]
GH170
  HKU488_00976 [AKP81906.1]
GHnc
  HKU488_01821 (IsaA) [AKP82730.1]
GT2
  HKU488_00525 [AKP81459.1]
  HKU488_00344 (CsbB) [AKP81279.1]
  HKU488_00522 (EpsE) [AKP81456.1]
  HKU488_00519 (WfgD) [AKP81453.1]
  HKU488_01829 (IcaA) [AKP82738.1]
GT4
  HKU488_00518 [AKP81452.1]
  HKU488_00350 (MgS) [AKP81285.1]
  HKU488_00349 (DgS) [AKP81284.1]
GT28
  HKU488_01192 (MurG) [AKP82122.1]
GT35
  HKU488_00948 (GlgP) [AKP81878.1]
GT51
  HKU488_00005 (Pbpf_1) [AKP80947.1]
  HKU488_01734 (Pbpf_2) [AKP82644.1]
  HKU488_01302 (PonA) [AKP82220.1]
GT81
  HKU488_00370 [AKP81305.1]
GT119
  HKU488_00423 (FtsW) [AKP81358.1]
PL8
  HKU488_00663 [AKP81594.1]
PL12
  HKU488_00433 (HepC) [AKP81368.1]
CE4
  HKU488_01060 (PgdA) [AKP81990.1]
CE9
  HKU488_01335 (NagA) [AKP82253.1]
CBM34+GH13
  HKU488_00959 [AKP81889.1]
CBM41+CBM41+CBM48+GH13
  HKU488_00136 (PulA) [AKP81077.1]
CBM50
  HKU488_00312 [AKP81247.1]

Name of this entry: Streptococcus pyogenes HKU488.